Organism: Aquilegia oxysepala
Source: MapMan bin assignment (PLAZA 5.0)

Genes assigned to this bin (1):
- Aqoxy7G00479

MapMan bin: Protein translocation > endoplasmic reticulum > GET post-translational insertion system > component GET3
Identifier: 23.3.2.1
Parent bin: Protein translocation > endoplasmic reticulum > GET post-translational insertion system
